Organism: Fodinibius salipaludis. Proteins placed by automatic annotation (unreviewed entries).

Member: long-chain-acyl-CoA dehydrogenase (EC 1.3.8.8); medium-chain acyl-CoA dehydrogenase (EC 1.3.8.7). Genes: CK503_10415 (A0A2A2G7F5)
  a long-chain 2,3-saturated fatty acyl-CoA + oxidized [electron-transfer flavoprotein] + H(+) = a long-chain (2E)-enoyl-CoA + reduced [electron-transfer flavoprotein] [RHEA:17721]
  a medium-chain 2,3-saturated fatty acyl-CoA + oxidized [electron-transfer flavoprotein] + H(+) = a medium-chain (2E)-enoyl-CoA + reduced [electron-transfer flavoprotein] [RHEA:14477]
Member: 3-hydroxyacyl-CoA dehydrogenase (EC 1.1.1.35). Genes: CK503_05815 (A0A2A2GCS2), CK503_02170 (A0A2A2GGH5)
  a (3S)-3-hydroxyacyl-CoA + NAD(+) = a 3-oxoacyl-CoA + NADH + H(+) [RHEA:22432]

Pathway: fatty acid beta-oxidation (lipid metabolism) in Fodinibius salipaludis.
